Pathway: Cobalamin transport and metabolism - Methylobacterium nodulans
KEGG pathway mno04980
Organism: Methylobacterium nodulans (Prokaryotes > Bacteria > Alphaproteobacteria > Methylobacterium)
The steps and any description are KEGG's general ones. This genome's genes are matched to them by orthology.
Class: Organismal Systems > Digestive system

## Interactions and regulation (reference wiring, genes placed by orthology)
* Key: -> activation, -| inhibition, => induced expression, =| repressed expression, --- binding, -+- dissociation, ..> indirect effect, -/- lost interaction, ... state change.
* Mnod_0459 [MMAB] -> Cob(II)alamin (binding/association)
* Cobamide coenzyme -> Mnod_5425 [MUT]/Mnod_4573 [MUT]
* Cobamide coenzyme --- Mnod_1086 [MMAA]
* Mnod_1086 [MMAA] --- Mnod_5425 [MUT]/Mnod_4573 [MUT]

## Genes
* Mnod_0459: ATP/cobalamin adenosyltransferase [K00798; EC 2.5.1.17]
* Mnod_1086: LAO/AO transport system ATPase [K07588; EC 3.6.5.-]
* Mnod_5425: methylmalonyl-CoA mutase [K01847; EC 5.4.99.2]
* Mnod_4573: methylmalonyl-CoA mutase, large subunit [K01847; EC 5.4.99.2]
* Mnod_4918: methionine synthase [K00548; EC 2.1.1.13]
